# Pyruvate metabolism - Okibacterium fritillariae MBRM-U4
KEGG pathway ofr00620
Organism: Okibacterium fritillariae MBRM-U4
Projected from a reference pathway through KEGG orthologs, so not all of it need apply to this organism.
Only part of this genome's gene assignments is listed here.
Class: Metabolism > Carbohydrate metabolism

Reactions:
* Phosphoenolpyruvate => Pyruvate. ATP + Pyruvate <=> ADP + Phosphoenolpyruvate (R00200, EC 2.7.1.40). Catalysed by pyruvate kinase: pyk (ACUWEX_07885).
* Phosphoenolpyruvate => Pyruvate. Nucleoside triphosphate + Pyruvate <=> NDP + Phosphoenolpyruvate (R02320, EC 2.7.1.40). Catalysed by pyruvate kinase: pyk.
